Organism: Cryobacterium glaciale. Proteins placed by automatic annotation (unreviewed entries).

Sub-pathway: UMP from uracil
Step 1 of 1: uracil phosphoribosyltransferase (EC 2.4.2.9). Genes: upp (E3O06_17190, A0A4R8UQR4)
  UMP + diphosphate = 5-phospho-alpha-D-ribose 1-diphosphate + uracil [RHEA:13017]

Pathway: UMP biosynthesis via salvage pathway (pyrimidine metabolism) in Cryobacterium glaciale.
